Organism: Planococcus donghaensis. Proteins placed by automatic annotation (unreviewed entries).

Member: 6-carboxytetrahydropterin synthase (EC 4.1.2.50). Genes: BCM40_10005 (A0A1C7EK22)
  7,8-dihydroneopterin 3'-triphosphate + H2O = 6-carboxy-5,6,7,8-tetrahydropterin + triphosphate + acetaldehyde + 2 H(+) [RHEA:27966]
Member: 7-carboxy-7-deazaguanine synthase (EC 4.3.99.3). Genes: queE (BCM40_10010, A0A1C7EI00)
  6-carboxy-5,6,7,8-tetrahydropterin + H(+) = 7-carboxy-7-carbaguanine + NH4(+) [RHEA:27974]
Member: 7-cyano-7-deazaguanine synthase (EC 6.3.4.20). Genes: queC (BCM40_10000, A0A1C7EJ83)
  7-carboxy-7-carbaguanine + NH4(+) + 2 ATP = 7-cyano-7-carbaguanine + 2 AMP + 2 diphosphate + 2 H(+) [RHEA:27982]

Pathway: 7-cyano-7-deazaguanine biosynthesis (purine metabolism) in Planococcus donghaensis.
